MapMan bin: Cellular respiration > oxidative phosphorylation > NADH dehydrogenase complex > non-core modules > alpha subcomplex > component NDUFA13
Species: Chenopodium quinoa
Database: MapMan bin assignment (PLAZA 5.0)
Identifier: 2.4.1.4.1.10
Parent bin: Cellular respiration > oxidative phosphorylation > NADH dehydrogenase complex > non-core modules > alpha subcomplex

Genes assigned to this bin (2):
- AUR62035909
- LOC110692487 (NADH dehydrogenase [ubiquinone] 1 alpha subcomplex subunit 13-B)
